L-threonine degradation via oxydo-reductase pathway in Pseudidiomarina homiensis

Class: Amino-acid degradation. Proteins placed by automatic annotation (unreviewed entries).

Sub-pathway: glycine from L-threonine
Step 1 of 2: L-threonine 3-dehydrogenase (EC 1.1.1.103). Genes: tdh (CWI70_07220, A0A432Y6K2)
  L-threonine + NAD(+) = (2S)-2-amino-3-oxobutanoate + NADH + H(+) [RHEA:13161]
Step 2 of 2: glycine C-acetyltransferase (EC 2.3.1.29). Genes: kbl (CWI70_07215, A0A432Y6B5)
  glycine + acetyl-CoA = (2S)-2-amino-3-oxobutanoate + CoA [RHEA:20736]
